Vitamin B6 metabolism - Klebsiella aerogenes KCTC 2190
KEGG pathway eae00750
Organism: Klebsiella aerogenes KCTC 2190 (Prokaryotes > Bacteria > Enterobacteria > Klebsiella)
Genes are placed on KEGG's reference pathway by orthology. The organism may not use every step.
Class: Metabolism > Metabolism of cofactors and vitamins

Pyridoxal phosphate biosynthesis, erythrose-4P => pyridoxal-P (module M00124, complete in this genome):
1) D-Erythrose 4-phosphate <=> 4-Phospho-D-erythronate. D-Erythrose 4-phosphate + NAD+ + H2O <=> 4-Phospho-D-erythronate + NADH + H+ (R01825, EC 1.2.1.72). Catalysed by D-erythrose 4-phosphate dehydrogenase: EAE_02970.
2) 4-Phospho-D-erythronate <=> 2-Oxo-3-hydroxy-4-phosphobutanoate. 4-Phospho-D-erythronate + NAD+ <=> 2-Oxo-3-hydroxy-4-phosphobutanoate + NADH + H+ (R04210, EC 1.1.1.290). Catalysed by erythronate-4-phosphate dehydrogenase: EAE_24600.
3) 2-Oxo-3-hydroxy-4-phosphobutanoate <=> O-Phospho-4-hydroxy-L-threonine. O-Phospho-4-hydroxy-L-threonine + 2-Oxoglutarate <=> 2-Oxo-3-hydroxy-4-phosphobutanoate + L-Glutamate (R05085, EC 2.6.1.52). Catalysed by phosphoserine aminotransferase: EAE_15140.
4) O-Phospho-4-hydroxy-L-threonine => 2-Amino-3-oxo-4-phosphonooxybutyrate. O-Phospho-4-hydroxy-L-threonine + NAD+ <=> 2-Amino-3-oxo-4-phosphonooxybutyrate + NADH + H+ (R05681, EC 1.1.1.262). Catalysed by 4-hydroxythreonine-4-phosphate dehydrogenase: pdxA (EAE_11030).
5) 2-Amino-3-oxo-4-phosphonooxybutyrate => 3-Amino-2-oxopropyl phosphate. 2-Amino-3-oxo-4-phosphonooxybutyrate <=> 3-Amino-2-oxopropyl phosphate + CO2 (R07406, EC 1.1.1.262). Catalysed by 4-hydroxythreonine-4-phosphate dehydrogenase: pdxA.
6) 3-Amino-2-oxopropyl phosphate => Pyridoxine phosphate. 3-Amino-2-oxopropyl phosphate + 1-Deoxy-D-xylulose 5-phosphate <=> Pyridoxine phosphate + Orthophosphate + 2 H2O (R05838, EC 2.6.99.2). Catalysed by pyridoxine 5-phosphate synthase: EAE_00915.
7) Pyridoxine phosphate => Pyridoxal phosphate. Pyridoxine phosphate + Oxygen <=> Hydrogen peroxide + Pyridoxal phosphate (R00278, EC 1.4.3.5). Catalysed by pyridoxamine 5'-phosphate oxidase: EAE_17890.

Further reactions:
- O-Phospho-4-hydroxy-L-threonine => 4-Hydroxy-L-threonine. O-Phospho-4-hydroxy-L-threonine + H2O <=> 4-Hydroxy-L-threonine + Orthophosphate (R05086, EC 4.2.3.1). Catalysed by threonine synthase: EAE_10695.
- Pyridoxine <=> Pyridoxal. Pyridoxine + NADP+ <=> Pyridoxal + NADPH + H+ (R01708, EC 1.1.1.65). Catalysed by pyridoxine 4-dehydrogenase: EAE_02265.
- Pyridoxal => Pyridoxal phosphate. ATP + Pyridoxal <=> ADP + Pyridoxal phosphate (R00174, EC 2.7.1.35). Catalysed by pyridoxine kinase: pdxK (EAE_00385), EAE_17900.
- Pyridoxine <=> Pyridoxal. Pyridoxine + Oxygen <=> Pyridoxal + Hydrogen peroxide (R01711, EC 1.4.3.5). Catalysed by pyridoxamine 5'-phosphate oxidase: EAE_17890.
- Pyridoxine => Pyridoxine phosphate. ATP + Pyridoxine <=> ADP + Pyridoxine phosphate (R01909, EC 2.7.1.35). Catalysed by pyridoxine kinase: pdxK, EAE_17900.
- Pyridoxamine phosphate => Pyridoxal phosphate. Pyridoxamine phosphate + H2O + Oxygen <=> Pyridoxal phosphate + Ammonia + Hydrogen peroxide (R00277, EC 1.4.3.5). Catalysed by pyridoxamine 5'-phosphate oxidase: EAE_17890.
- Pyridoxamine <=> Pyridoxal. Pyridoxamine + H2O + Oxygen <=> Pyridoxal + Ammonia + Hydrogen peroxide (R01710, EC 1.4.3.5). Catalysed by pyridoxamine 5'-phosphate oxidase: EAE_17890.
- Pyridoxamine => Pyridoxamine phosphate. ATP + Pyridoxamine <=> ADP + Pyridoxamine phosphate (R02493, EC 2.7.1.35). Catalysed by pyridoxine kinase: pdxK, EAE_17900.

Modules complete in this genome:
- Pyridoxal phosphate biosynthesis, erythrose-4P => pyridoxal-P (M00124)
